Ascorbate and aldarate metabolism - Mycobacterium antarcticum
KEGG pathway myq00053
Organism: Mycobacterium antarcticum (Prokaryotes > Bacteria > Actinomycetota > Mycolicibacterium)
The steps and any description are KEGG's general ones. This genome's genes are matched to them by orthology.
Only part of this genome's gene assignments is listed here.
Class: Metabolism > Carbohydrate metabolism

Reactions:
* D-Glucuronolactone <=> D-Glucarate. D-Glucuronolactone + NAD+ + 2 H2O <=> D-Glucarate + NADH + H+ (R02957, EC 1.2.1.3). Catalysed by aldehyde dehydrogenase (NAD+): TUM20985_01080, TUM20985_07710, TUM20985_16790, TUM20985_26510, TUM20985_36550.
* 2,5-Dioxopentanoate <=> 2-Oxoglutarate. 2,5-Dioxopentanoate + NADP+ + H2O <=> 2-Oxoglutarate + NADPH + H+ (R00264, EC 1.2.1.3). Catalysed by aldehyde dehydrogenase (NAD+): TUM20985_01080, TUM20985_07710, TUM20985_16790, TUM20985_26510, TUM20985_36550.
